One subsystem of Vibrio_splendidus_S43_bc38_testmultiplegenomes (TheMEMOLab/SalmonMicrobialGenomeAtlas_SMGA), a genome-scale metabolic model of Vibrio splendidus: 21 reactions and 32 genes.
The model file names no subsystems; reactions are grouped by the subsystem or pathway that their identifiers have in BiGG, VMH, KEGG or MetaCyc, so a group may be only a fragment of its pathway.

reaction | equation | compartment | EC | gene rule | PMID
ATP oxaloacetate carboxy lyase transphosphorylatingphosphoenolpyruvate forming | ATP + Oxaloacetate -> ADP + CO2 + Phosphoenolpyruvate | cytosol | 4.1.1.49 | Vibrio_splendidus_S43_bc38__testmultiplegenomes.RAST.CDS.3144 | -
ATP pyruvate 2 O phosphotransferase | H+ + ADP + Phosphoenolpyruvate -> ATP + Pyruvate | cytosol | 2.7.1.40 | Vibrio_splendidus_S43_bc38__testmultiplegenomes.RAST.CDS.1036 or Vibrio_splendidus_S43_bc38__testmultiplegenomes.RAST.CDS.2859 | -
pyruvate thiamin diphosphate acetaldehydetransferase decarboxylating | H+ + Pyruvate + Thiamine diphosphate -> CO2 + Hydroxy ethyl Thiamin diphosphate | cytosol | 1.2.4.1, 2.2.1.6, 4.1.1.1 | ((Vibrio_splendidus_S43_bc38__testmultiplegenomes.RAST.CDS.2863 or Vibrio_splendidus_S43_bc38__testmultiplegenomes.RAST.CDS.3239) and (Vibrio_splendidus_S43_bc38__testmultiplegenomes.RAST.CDS.2864 or Vibrio_splendidus_S43_bc38__testmultiplegenomes.RAST.CDS.3238)) or Vibrio_splendidus_S43_bc38__testmultiplegenomes.RAST.CDS.509 | -
R03270 | Hydroxy ethyl Thiamin diphosphate + Lipoamide -> Thiamine diphosphate + S-Acetyldihydrolipoamide | cytosol | 1.2.4.1 | Vibrio_splendidus_S43_bc38__testmultiplegenomes.RAST.CDS.509 | -
acetyl CoA enzyme N6 dihydrolipoyllysine S acetyltransferase | CoA + S-Acetyldihydrolipoamide -> Acetyl-CoA + Dihydrolipoamide | cytosol | 2.3.1.12 | Vibrio_splendidus_S43_bc38__testmultiplegenomes.RAST.CDS.510 | -
S Lactate NAD plus oxidoreductase | NAD+ + L-Lactate <-> H+ + Pyruvate + NADH | cytosol | 1.1.1.27 | Vibrio_splendidus_S43_bc38__testmultiplegenomes.RAST.CDS.4191 | -
2 phospho D glycerate hydro lyase phosphoenolpyruvate forming | D-Glycerate 2-phosphate <-> H2O + Phosphoenolpyruvate | cytosol | 4.2.1.11 | Vibrio_splendidus_S43_bc38__testmultiplegenomes.RAST.CDS.468 | -
ethanol NAD plus oxidoreductase | NAD+ + Ethanol <-> H+ + NADH + Acetaldehyde | cytosol | 1.1.1.1, 1.1.1.71 | Vibrio_splendidus_S43_bc38__testmultiplegenomes.RAST.CDS.4449 or Vibrio_splendidus_S43_bc38__testmultiplegenomes.RAST.CDS.962 or Vibrio_splendidus_S43_bc38__testmultiplegenomes.RAST.CDS.3721 | -
Acetaldehyde NAD plus oxidoreductase | H2O + NAD+ + Acetaldehyde -> 2 H+ + NADH + Acetate | cytosol | 1.2.1.3, 1.2.1.5 | Vibrio_splendidus_S43_bc38__testmultiplegenomes.RAST.CDS.4035 or Vibrio_splendidus_S43_bc38__testmultiplegenomes.RAST.CDS.1321 or Vibrio_splendidus_S43_bc38__testmultiplegenomes.RAST.CDS.4402 or Vibrio_splendidus_S43_bc38__testmultiplegenomes.RAST.CDS.4068 | -
Acetate CoA ligase AMP forming | ATP + CoA + Acetate -> H+ + Diphosphate + AMP + Acetyl-CoA | cytosol | 6.2.1.1 | Vibrio_splendidus_S43_bc38__testmultiplegenomes.RAST.CDS.158 | -
Acetaldehyde NADP plus oxidoreductase | H2O + NADP+ + Acetaldehyde -> 2 H+ + NADPH + Acetate | cytosol | 1.2.1.3, 1.2.1.4, 1.2.1.5 | Vibrio_splendidus_S43_bc38__testmultiplegenomes.RAST.CDS.820 or Vibrio_splendidus_S43_bc38__testmultiplegenomes.RAST.CDS.3612 | -
alpha D Glucose 1 phosphate 1 6 phosphomutase | D-Glucose 1-phosphate <-> D-Glucose 6-phosphate | cytosol | 5.4.2.2, 5.4.2.5 | Vibrio_splendidus_S43_bc38__testmultiplegenomes.RAST.CDS.853 | -
2 Phospho D glycerate 2 3 phosphomutase | D-Glycerate 2-phosphate <-> 3-Phospho-D-glycerate | cytosol | 5.4.2.1, 5.4.2.11, 5.4.2.12 | Vibrio_splendidus_S43_bc38__testmultiplegenomes.RAST.CDS.3024 | -
ATP 3 phospho D glycerate 1 phosphotransferase | ATP + 3-Phospho-D-glycerate <-> ADP + 3-Phospho-D-glyceroyl phosphate | cytosol | 2.7.2.3 | Vibrio_splendidus_S43_bc38__testmultiplegenomes.RAST.CDS.433 | -
D glyceraldehyde 3 phosphate NAD plus oxidoreductase phosphorylating | Phosphate + NAD+ + Glyceraldehyde 3-phosphate <-> H+ + NADH + 3-Phospho-D-glyceroyl phosphate | cytosol | 1.2.1.12, 1.2.1.59 | Vibrio_splendidus_S43_bc38__testmultiplegenomes.RAST.CDS.932 or Vibrio_splendidus_S43_bc38__testmultiplegenomes.RAST.CDS.86 | -
D glyceraldehyde 3 phosphate NADP plus oxidoreductase phosphorylating | H+ + NADPH + 3-Phospho-D-glyceroyl phosphate -> Phosphate + NADP+ + Glyceraldehyde 3-phosphate | cytosol | 1.2.1.13, 1.2.1.59 | Vibrio_splendidus_S43_bc38__testmultiplegenomes.RAST.CDS.3890 | -
D glyceraldehyde 3 phosphate aldose ketose isomerase | Glyceraldehyde 3-phosphate <-> Dihydroxyacetone phosphate | cytosol | 5.3.1.1 | Vibrio_splendidus_S43_bc38__testmultiplegenomes.RAST.CDS.190 | -
D glucose 1 epimerase | D-Glucose <-> glc_bD | cytosol | 5.1.3.3 | Vibrio_splendidus_S43_bc38__testmultiplegenomes.RAST.CDS.643 | -
Arbutin 6 phosphate glucohydrolase | H2O + Arbutin 6-phosphate -> Beta D glucose 6 phosphate + Hydroquinone | cytosol | 3.2.1.86 | Vibrio_splendidus_S43_bc38__testmultiplegenomes.RAST.CDS.4486 or Vibrio_splendidus_S43_bc38__testmultiplegenomes.RAST.CDS.2314 | -
beta D Glucose 6 phosphate ketol isomerase | Beta D glucose 6 phosphate <-> D-Fructose 6-phosphate | cytosol | 5.3.1.9 | Vibrio_splendidus_S43_bc38__testmultiplegenomes.RAST.CDS.2978 | -
Salicin 6 phosphate glucohydrolase | H2O + salc6p -> Beta D glucose 6 phosphate + 2 Hydroxymethyl phenol | cytosol | 3.2.1.86 | Vibrio_splendidus_S43_bc38__testmultiplegenomes.RAST.CDS.2314 or Vibrio_splendidus_S43_bc38__testmultiplegenomes.RAST.CDS.4486 | -

Genes: Vibrio_splendidus_S43_bc38__testmultiplegenomes.RAST.CDS.2863, Vibrio_splendidus_S43_bc38__testmultiplegenomes.RAST.CDS.3239, Vibrio_splendidus_S43_bc38__testmultiplegenomes.RAST.CDS.2864, Vibrio_splendidus_S43_bc38__testmultiplegenomes.RAST.CDS.3238, Vibrio_splendidus_S43_bc38__testmultiplegenomes.RAST.CDS.509, Vibrio_splendidus_S43_bc38__testmultiplegenomes.RAST.CDS.1036, Vibrio_splendidus_S43_bc38__testmultiplegenomes.RAST.CDS.2859, Vibrio_splendidus_S43_bc38__testmultiplegenomes.RAST.CDS.158, Vibrio_splendidus_S43_bc38__testmultiplegenomes.RAST.CDS.3144, Vibrio_splendidus_S43_bc38__testmultiplegenomes.RAST.CDS.468, Vibrio_splendidus_S43_bc38__testmultiplegenomes.RAST.CDS.4191, Vibrio_splendidus_S43_bc38__testmultiplegenomes.RAST.CDS.4035, Vibrio_splendidus_S43_bc38__testmultiplegenomes.RAST.CDS.1321, Vibrio_splendidus_S43_bc38__testmultiplegenomes.RAST.CDS.4402, Vibrio_splendidus_S43_bc38__testmultiplegenomes.RAST.CDS.4068, Vibrio_splendidus_S43_bc38__testmultiplegenomes.RAST.CDS.820, Vibrio_splendidus_S43_bc38__testmultiplegenomes.RAST.CDS.3612, Vibrio_splendidus_S43_bc38__testmultiplegenomes.RAST.CDS.4449, Vibrio_splendidus_S43_bc38__testmultiplegenomes.RAST.CDS.962, Vibrio_splendidus_S43_bc38__testmultiplegenomes.RAST.CDS.3721, Vibrio_splendidus_S43_bc38__testmultiplegenomes.RAST.CDS.853, Vibrio_splendidus_S43_bc38__testmultiplegenomes.RAST.CDS.190, Vibrio_splendidus_S43_bc38__testmultiplegenomes.RAST.CDS.932, Vibrio_splendidus_S43_bc38__testmultiplegenomes.RAST.CDS.86, Vibrio_splendidus_S43_bc38__testmultiplegenomes.RAST.CDS.3890, Vibrio_splendidus_S43_bc38__testmultiplegenomes.RAST.CDS.433, Vibrio_splendidus_S43_bc38__testmultiplegenomes.RAST.CDS.3024, Vibrio_splendidus_S43_bc38__testmultiplegenomes.RAST.CDS.643, Vibrio_splendidus_S43_bc38__testmultiplegenomes.RAST.CDS.510, Vibrio_splendidus_S43_bc38__testmultiplegenomes.RAST.CDS.2978, Vibrio_splendidus_S43_bc38__testmultiplegenomes.RAST.CDS.4486, Vibrio_splendidus_S43_bc38__testmultiplegenomes.RAST.CDS.2314

Subsystem: Glycolysis / Gluconeogenesis